C5-Branched dibasic acid metabolism - Stenotrophomonas forensis
KEGG pathway sfoe00660
Organism: Stenotrophomonas forensis (Prokaryotes > Bacteria > other Gammaproteobacteria > Stenotrophomonas)
The steps and any description are KEGG's general ones. This genome's genes are matched to them by orthology.
Only part of this genome's gene assignments is listed here.
Class: Metabolism > Carbohydrate metabolism

[Isoleucine biosynthesis, pyruvate => 2-oxobutanoate (module M00535, partly present)]
(1) Pyruvate => (R)-2-Methylmalate. Reaction R07399.
(2) (R)-2-Methylmalate <=> 2-Methylmaleate. (R)-2-Methylmalate <=> 2-Methylmaleate + H2O (R03896, EC 4.2.1.35). Catalysed by 3-isopropylmalate/(R)-2-methylmalate dehydratase large subunit: leuC (K5L94_18420); 3-isopropylmalate/(R)-2-methylmalate dehydratase small subunit: leuD (K5L94_18425).
(3) 2-Methylmaleate <=> D-erythro-3-Methylmalate. 2-Methylmaleate + H2O <=> D-erythro-3-Methylmalate (R03898, EC 4.2.1.35). Catalysed by 3-isopropylmalate/(R)-2-methylmalate dehydratase large subunit: leuC; 3-isopropylmalate/(R)-2-methylmalate dehydratase small subunit: leuD.
(4) D-erythro-3-Methylmalate <=> 2-Oxobutanoate. 2-Oxobutanoate + CO2 + NADH + H+ <=> D-erythro-3-Methylmalate + NAD+ (R00994, EC 1.1.1.85). Catalysed by 3-isopropylmalate dehydrogenase: leuB (K5L94_18430).

[Further reactions]
- Itaconate <=> Itaconyl-CoA. ATP + Itaconate + CoA <=> ADP + Orthophosphate + Itaconyl-CoA (R02404, EC 6.2.1.5). Catalysed by succinyl-CoA synthetase alpha subunit: sucD (K5L94_17550); succinyl-CoA synthetase beta subunit: sucC (K5L94_17555).
